One subsystem of EMBL GEMs Sediminibacterium ginsengisoli DSM 22335, a genome-scale metabolic model of Sediminibacterium ginsengisoli DSM 22335: 13 reactions and 8 genes.
The model file names no subsystems; reactions are grouped by the subsystem or pathway that their identifiers have in BiGG, VMH, KEGG or MetaCyc, so a group may be only a fragment of its pathway.

1. Formate-tetrahydrofolate ligase, EC 6.3.4.3
   ATP + Formate + 5,6,7,8-Tetrahydrofolate => 10-Formyltetrahydrofolate + ADP + Phosphate  (cytosol)

2. Methenyltetrahydrofolate cyclohydrolase, EC 3.5.4.9
   H2O + 5,10-Methenyltetrahydrofolate <=> 10-Formyltetrahydrofolate + H+  (cytosol)
   Genes: WP_078829847.1

3. Glycolaldehyde dehydrogenase, EC 1.2.1.21
   Glycolaldehyde + H2O + NAD+ => Glycolate + 2 H+ + NADH  (cytosol)
   Genes: WP_078832548.1

4. 2-amino-4-hydroxy-6-hydroxymethyldihydropteridine diphosphokinase
   ATP + 2 Amino 4 hydroxy 6 hydroxymethyl 7 8 dihydropteridine => AMP + H+ + 2 Amino 4 hydroxy 6 hydroxymethyl 7 8 dihydropteridine diphosphate  (cytosol)
   Genes: WP_078832011.1

5. Dihydropteroate synthase, EC 2.5.1.15
   4-Aminobenzoate + 2 Amino 4 hydroxy 6 hydroxymethyl 7 8 dihydropteridine diphosphate => Dihydropteroate + Diphosphate  (cytosol)
   Genes: WP_078832477.1

6. Methylenetetrahydrofolate dehydrogenase (NADP), EC 1.5.1.5
   5,10-Methylenetetrahydrofolate + NADP+ <=> 5,10-Methenyltetrahydrofolate + NADPH  (cytosol)
   Genes: WP_078829847.1

7. Tetrahydrofolate aminomethyltransferase, EC 2.1.2.10
   H2O + 5,10-Methenyltetrahydrofolate => 5-Formyltetrahydrofolate + H+  (cytosol)
   Genes: WP_078829835.1

8. Aminomethyltransferase, EC 2.1.2.10
   5-Formyltetrahydrofolate + H+ => H2O + 5,10-Methenyltetrahydrofolate  (cytosol)
   Genes: WP_078831760.1

9. 5 formethyltetrahydrofolate cyclo ligase, EC 6.3.3.2
   5-Formyltetrahydrofolate + ATP => ADP + 5,10-Methenyltetrahydrofolate + Phosphate  (cytosol)
   Genes: WP_078831760.1

10. 5,10-methylenetetrahydrofolate reductase (NADH), EC 1.5.1.20
   2 H+ + 5,10-Methylenetetrahydrofolate + NADH => 5-Methyltetrahydrofolate + NAD+  (cytosol)
   Genes: WP_078830863.1

11. 5 10 methylenetetrahydrofolatereductase  NADPH, EC 1.5.1.20
   2 H+ + 5,10-Methylenetetrahydrofolate + NADPH => 5-Methyltetrahydrofolate + NADP+  (cytosol)
   Genes: WP_078830863.1

12. Dihydrofolate reductase
   7,8-Dihydrofolate + NADP+ <=> NADPH + Folate  (cytosol)
   Genes: WP_078830018.1

13. Folate reductase, EC 1.5.1.3
   NADPH + Folate => 7,8-Dihydrofolate + NADP+  (cytosol)
   Genes: WP_078830018.1

Genes: WP_078830018.1, WP_078832477.1, WP_078831760.1, WP_078832548.1, WP_078832011.1, WP_078829847.1, WP_078830863.1, WP_078829835.1

Subsystem: Folate Metabolism